Organism: Elaeis guineensis
Source: MapMan bin assignment (PLAZA 5.0)

Subgroup 1 (5):
p5.00_sc00014_p0056, p5.00_sc00271_p0023, p5.00_sc00567_p0007, p5.00_sc00012_p0162, p5.00_sc00075_p0130

Subgroup 2 (3):
p5.00_sc00027_p0060, p5.00_sc00043_p0025, p5.00_sc00043_p0026

Subgroup 3 (2):
p5.00_sc00052_p0021, p5.00_sc00162_p0017

MapMan bin: RNA processing > RNA chaperone activities
Identifier: 16.7
Parent bin: RNA processing
Child terms with annotated genes: RNA processing > RNA chaperone activities > RNA chaperone (CSP) (5); RNA processing > RNA chaperone activities > RNA chaperone (RZ1) (3); RNA processing > RNA chaperone activities > RNA chaperone (LA/IRP2) (2)
